Glycerolipid metabolism in Pontibacillus litoralis JSM 072002
Subsystem of EMBL GEMs Pontibacillus litoralis JSM 072002, a genome-scale metabolic model of Pontibacillus litoralis JSM 072002. It holds 3 reactions and 6 genes.
The model file names no subsystems; reactions are grouped by the subsystem or pathway that their identifiers have in BiGG, VMH, KEGG or MetaCyc, so a group may be only a fragment of its pathway.

1. Alcohol dehydrogenase  glycerol  NADP, EC 1.1.1.72
   D-Glyceraldehyde + H+ + NADPH → Glycerol + NADP+  (cytosol)
   Genes: WP_036834962.1

2. Dihydroxyacetone kinase, EC 2.7.1.29
   ATP + Dihydroxyacetone → ADP + Dihydroxyacetone phosphate + H+  (cytosol)
   Genes: WP_036833368.1 or WP_036834713.1

3. D-Glyceraldehyde dehydrogenase, EC 1.2.1.3
   D-Glyceraldehyde + H2O + NAD+ → (R)-Glycerate + 2 H+ + NADH  (cytosol)
   Genes: WP_036831366.1 or WP_036833252.1 or WP_036834012.1